Pathway: Proteasome - Halarchaeum sp. CBA1220
KEGG pathway halr03050
Organism: Halarchaeum sp. CBA1220 (Prokaryotes > Archaea > Methanobacteriota > Halarchaeum)
The steps and any description are KEGG's general ones. This genome's genes are matched to them by orthology.
Class: Genetic Information Processing > Folding, sorting and degradation

The proteasome is a protein-destroying apparatus involved in many essential cellular functions, such as regulation of cell cycle, cell differentiation, signal transduction pathways, antigen processing for appropriate immune responses, stress signaling, inflammatory responses, and apoptosis. It is capable of degrading a variety of cellular proteins in a rapid and timely fashion and most substrate proteins are modified by ubiquitin before their degradation by the proteasome. The proteasome is a large protein complex consisting of a proteolytic core called the 20S particle and ancillary factors that regulate its activity in various ways. The most common form is the 26S proteasome containing one 20S core particle and two 19S regulatory particles that enable the proteasome to degrade ubiquitinated proteins by an ATP-dependent mechanism. Another form is the immunoproteasome containing two 11S regulatory particles, PA28 alpha and PA28 beta, which are induced by interferon gamma under the conditions of intensified immune response. Other regulatory particles include PA28 gamma and PA200. Although PA28 gamma also belongs to a family of activators of the 20S proteasome, it is localized within the nucleus and forms a homoheptamer. PA28 gamma has been implicated in the regulation of cell cycle progression and apoptosis. PA200 has been identified as a large nuclear protein that stimulates proteasomal hydrolysis of peptides.

## Genes
* EFA46_002395: proteasome-activating nucleotidase [K03420]
* EFA46_007910: proteasome-activating nucleotidase [K03420]
* psmA (EFA46_010560): archaeal proteasome endopeptidase complex subunit alpha [K03432; EC 3.4.25.1]
* psmB (EFA46_009515): archaeal proteasome endopeptidase complex subunit beta [K03433; EC 3.4.25.1]
